L-methionine biosynthesis via de novo pathway in Leifsonia xyli subsp. xyli str. CTCB07

Class: Amino-acid biosynthesis. Proteins placed by automatic annotation (unreviewed entries).

Sub-pathway: L-homoserine from L-aspartate
Step 1 of 3: aspartate kinase (EC 2.7.2.4). Genes: lysC (Lxx03450, Q6AGY4)
  L-aspartate + ATP = 4-phospho-L-aspartate + ADP [RHEA:23776]
Step 2 of 3: aspartate-semialdehyde dehydrogenase (EC 1.2.1.11). Genes: asd (Lxx03460, Q6AGY3)
  L-aspartate 4-semialdehyde + phosphate + NADP(+) = 4-phospho-L-aspartate + NADPH + H(+) [RHEA:24284]
Step 3 of 3: homoserine dehydrogenase (EC 1.1.1.3). Genes: thrA (Lxx06870, Q6AG75)
  L-homoserine + NAD(+) = L-aspartate 4-semialdehyde + NADH + H(+) [RHEA:15757]
  L-homoserine + NADP(+) = L-aspartate 4-semialdehyde + NADPH + H(+) [RHEA:15761]
